Target: Ccdc80
Organism: Rattus norvegicus (translated from human by orthology)
Identifier: Q6QD51
Protein name: Coiled-coil domain-containing protein 80

Regulation collected from pathway and interaction resources:
- Prkg1 acts on Ccdc80 [PhosphoSite, iPTMnet; PMID 23831687]
- A0A0G2JSI8 regulates transcription of Ccdc80 [HTRIdb; PMID 20610535]
- Phosphorylation at Ser410 by Prkg1 [PhosphoSite]